# Pantothenate and CoA biosynthesis - Deinococcus sp. AJ005
KEGG pathway dein00770
Organism: Deinococcus sp. AJ005 (Prokaryotes > Bacteria > Deinococcota > Deinococcus)
The steps and any description are KEGG's general ones. This genome's genes are matched to them by orthology.
Class: Metabolism > Metabolism of cofactors and vitamins

Coenzyme A biosynthesis, pantothenate => CoA (module M00120, complete in this genome):
1) Pantothenate => D-4'-Phosphopantothenate. ATP + Pantothenate <=> ADP + D-4'-Phosphopantothenate (R03018, EC 2.7.1.33). Catalysed by type III pantothenate kinase: DAAJ005_10580.
2) D-4'-Phosphopantothenate => (R)-4'-Phosphopantothenoyl-L-cysteine. CTP + D-4'-Phosphopantothenate + L-Cysteine <=> CMP + Diphosphate + (R)-4'-Phosphopantothenoyl-L-cysteine (R04231, EC 6.3.2.5). Catalysed by phosphopantothenoylcysteine decarboxylase / phosphopantothenate---cysteine ligase: coaBC (DAAJ005_02460).
3) (R)-4'-Phosphopantothenoyl-L-cysteine => Pantetheine 4'-phosphate. (R)-4'-Phosphopantothenoyl-L-cysteine <=> Pantetheine 4'-phosphate + CO2 (R03269, EC 4.1.1.36). Catalysed by phosphopantothenoylcysteine decarboxylase / phosphopantothenate---cysteine ligase: coaBC.
4) Pantetheine 4'-phosphate <=> Dephospho-CoA. ATP + Pantetheine 4'-phosphate <=> Diphosphate + Dephospho-CoA (R03035, EC 2.7.7.3). Catalysed by pantetheine-phosphate adenylyltransferase: coaD (DAAJ005_02815).
5) Dephospho-CoA => CoA. ATP + Dephospho-CoA <=> ADP + CoA (R00130, EC 2.7.1.24). Catalysed by dephospho-CoA kinase: DAAJ005_05345.

Pyrimidine degradation, uracil => beta-alanine, thymine => 3-aminoisobutanoate (module M00046, complete in this genome):
1) Uracil <=> 5,6-Dihydrouracil. 5,6-Dihydrouracil + NAD+ <=> Uracil + NADH + H+ (R00977, EC 1.3.1.1). Catalysed by dihydropyrimidine dehydrogenase (NAD+) subunit PreT: DAAJ005_02040; dihydropyrimidine dehydrogenase (NAD+) subunit PreA: preA (DAAJ005_02045).
2) 5,6-Dihydrouracil => 3-Ureidopropionate. 5,6-Dihydrouracil + H2O <=> 3-Ureidopropionate (R02269, EC 3.5.2.2). Catalysed by dihydropyrimidinase: hydA (DAAJ005_02060).
3) 3-Ureidopropionate => beta-Alanine. 3-Ureidopropionate + H2O <=> beta-Alanine + CO2 + Ammonia (R00905, EC 3.5.1.6). Catalysed by beta-ureidopropionase / N-carbamoyl-L-amino-acid hydrolase: DAAJ005_00425.
4) New starting compound: Thymine => (R)-5,6-Dihydrothymine. (R)-5,6-Dihydrothymine + NAD+ <=> Thymine + NADH + H+ (R11026, EC 1.3.1.1). Catalysed by dihydropyrimidine dehydrogenase (NAD+) subunit PreT: DAAJ005_02040; dihydropyrimidine dehydrogenase (NAD+) subunit PreA: preA.
5) (R)-5,6-Dihydrothymine => (R)-3-Ureidoisobutyrate. (R)-5,6-Dihydrothymine + H2O <=> (R)-3-Ureidoisobutyrate (R03055, EC 3.5.2.2). Catalysed by dihydropyrimidinase: hydA.
6) (R)-3-Ureidoisobutyrate => (R)-3-Amino-2-methylpropanoate. (R)-3-Ureidoisobutyrate + H2O <=> (R)-3-Amino-2-methylpropanoate + CO2 + Ammonia (R04666, EC 3.5.1.6). Catalysed by beta-ureidopropionase / N-carbamoyl-L-amino-acid hydrolase: DAAJ005_00425.

Pantothenate biosynthesis, valine/L-aspartate => pantothenate (module M00119, partly present):
1) L-Valine <=> 3-Methyl-2-oxobutanoic acid. L-Valine + 2-Oxoglutarate <=> 3-Methyl-2-oxobutanoic acid + L-Glutamate (R01214, EC 2.6.1.42). Catalysed by branched-chain amino acid aminotransferase: DAAJ005_12210.
2) 3-Methyl-2-oxobutanoic acid => 2-Dehydropantoate. 5,10-Methylenetetrahydrofolate + 3-Methyl-2-oxobutanoic acid + H2O <=> Tetrahydrofolate + 2-Dehydropantoate (R01226, EC 2.1.2.11). Catalysed by 3-methyl-2-oxobutanoate hydroxymethyltransferase: panB (DAAJ005_05845).
3) 2-Dehydropantoate <=> (R)-Pantoate. (R)-Pantoate + NADP+ <=> 2-Dehydropantoate + NADPH + H+ (R02472, EC 1.1.1.169). Catalysed by 2-dehydropantoate 2-reductase: DAAJ005_04100, DAAJ005_01370.
4) New starting compound: L-Aspartate => beta-Alanine. Reaction R00489. No gene is listed for this step.
5) (R)-Pantoate + beta-Alanine => Pantothenate. ATP + (R)-Pantoate + beta-Alanine <=> AMP + Diphosphate + Pantothenate (R02473, EC 6.3.2.1). Catalysed by pantoate--beta-alanine ligase: DAAJ005_08565.

Further reactions:
  3-Aminopropanal => beta-Alanine. 3-Aminopropanal + NAD+ + H2O <=> beta-Alanine + NADH + H+ (R00904, EC 1.2.1.3). Catalysed by aldehyde dehydrogenase (NAD+): DAAJ005_07560.
  CoA + Apo-[acyl-carrier protein] => Acyl-carrier protein + Adenosine 3',5'-bisphosphate. CoA + Apo-[acyl-carrier protein] <=> Adenosine 3',5'-bisphosphate + Acyl-carrier protein (R01625, EC 2.7.8.7). Catalysed by holo-[acyl-carrier protein] synthase: DAAJ005_12655.
  Pyruvate => (S)-2-Acetolactate. (S)-2-Acetolactate + CO2 <=> 2 Pyruvate (R00226, EC 2.2.1.6). Catalysed by acetolactate synthase I/II/III large subunit: ilvB (DAAJ005_12565).
  (S)-2-Acetolactate => (R)-2,3-Dihydroxy-3-methylbutanoate. (R)-2,3-Dihydroxy-3-methylbutanoate + NADP+ <=> (S)-2-Acetolactate + NADPH + H+ (R04439, EC 1.1.1.86). Catalysed by ketol-acid reductoisomerase: ilvC (DAAJ005_12575).
  (R)-2,3-Dihydroxy-3-methylbutanoate => 3-Methyl-2-oxobutanoic acid. (R)-2,3-Dihydroxy-3-methylbutanoate <=> 3-Methyl-2-oxobutanoic acid + H2O (R04441, EC 4.2.1.9). Catalysed by dihydroxy-acid dehydratase: ilvD (DAAJ005_05410).
  Pantetheine => Pantetheine 4'-phosphate. ATP + Pantetheine <=> ADP + Pantetheine 4'-phosphate (R02971, EC 2.7.1.33). Catalysed by type III pantothenate kinase: DAAJ005_10580.
  N-((R)-Pantothenoyl)-L-cysteine => (R)-4'-Phosphopantothenoyl-L-cysteine. ATP + N-((R)-Pantothenoyl)-L-cysteine <=> ADP + (R)-4'-Phosphopantothenoyl-L-cysteine (R04391, EC 2.7.1.33). Catalysed by type III pantothenate kinase: DAAJ005_10580.

Modules complete in this genome:
  Pyrimidine degradation, uracil => beta-alanine, thymine => 3-aminoisobutanoate (M00046)
  Coenzyme A biosynthesis, pantothenate => CoA (M00120)
